A KEGG organism pathway
Organism: Phyllobacterium pellucidum (Prokaryotes > Bacteria > Alphaproteobacteria > Phyllobacterium)
Projected from a reference pathway through KEGG orthologs, so not all of it need apply to this organism.
Only part of this genome's gene assignments is listed here.

Reaction sequence 1
Step 1: L-Serine <=> O-Acetyl-L-serine. L-Serine + Acetyl-CoA <=> O-Acetyl-L-serine + CoA (R00586, EC 2.3.1.30). Catalysed by serine O-acetyltransferase: cysE (LLE51_010000).
Step 2: O-Acetyl-L-serine + Hydrogen sulfide => L-Cysteine. O-Acetyl-L-serine + Hydrogen sulfide <=> L-Cysteine + Acetate (R00897, EC 2.5.1.47). Catalysed by cysteine synthase: cysK (LLE51_013285).

Reaction sequence 2 (genes listed for only part of it)
Step 1: L-Methionine => S-Adenosyl-L-methionine. Orthophosphate + Diphosphate + S-Adenosyl-L-methionine <=> ATP + L-Methionine + H2O (R00177, EC 2.5.1.6). Catalysed by S-adenosylmethionine synthetase: metK (LLE51_005025).
Step 2: S-Adenosyl-L-methionine => S-Adenosyl-L-homocysteine. Reaction R04858.
Step 3: S-Adenosyl-L-homocysteine => L-Homocysteine. S-Adenosyl-L-homocysteine + H2O <=> Adenosine + L-Homocysteine (R00192, EC 3.13.2.1). Catalysed by adenosylhomocysteinase: ahcY (LLE51_002705).
Step 4: L-Serine + L-Homocysteine => L-Cystathionine. Reaction R01290.

Further reactions
L-Homoserine <=> O-Succinyl-L-homoserine. Succinyl-CoA + L-Homoserine <=> CoA + O-Succinyl-L-homoserine (R01777, EC 2.3.1.46). Catalysed by homoserine O-succinyltransferase/O-acetyltransferase: metA (LLE51_017535).
S-Adenosyl-L-methionine => N-Acyl-L-homoserine lactone + 5'-Methylthioadenosine. Acyl-[acyl-carrier protein] + S-Adenosyl-L-methionine <=> Acyl-carrier protein + 5'-Methylthioadenosine + N-Acyl-L-homoserine lactone (R08940, EC 2.3.1.184). Catalysed by acyl homoserine lactone synthase: LLE51_011945.
L-Homoserine => O-Acetyl-L-homoserine. Acetyl-CoA + L-Homoserine <=> CoA + O-Acetyl-L-homoserine (R01776, EC 2.3.1.31). Catalysed by homoserine O-succinyltransferase/O-acetyltransferase: metA.
O-Succinyl-L-homoserine => L-Homocysteine. O-Succinyl-L-homoserine + Hydrogen sulfide <=> L-Homocysteine + Succinate (R01288, EC 2.5.1.-). Catalysed by O-succinylhomoserine sulfhydrylase: LLE51_005690.
Mercaptopyruvate => Pyruvate. Mercaptopyruvate + Thioredoxin <=> Hydrogen sulfide + Pyruvate + Thioredoxin disulfide (R03105, EC 2.8.1.2). Catalysed by thiosulfate/3-mercaptopyruvate sulfurtransferase: sseA (LLE51_012595).
3-Phosphonooxypyruvate <=> 3-Phospho-D-glycerate. 3-Phospho-D-glycerate + NAD+ <=> 3-Phosphonooxypyruvate + NADH + H+ (R01513, EC 1.1.1.95). Catalysed by D-3-phosphoglycerate dehydrogenase / 2-oxoglutarate reductase: serA (LLE51_000720).
O-Phospho-L-serine => L-Cysteine. O-Phospho-L-serine + Hydrogen sulfide <=> L-Cysteine + Orthophosphate (R07274, EC 2.5.1.47). Catalysed by cysteine synthase: cysK.
(2R)-3-Sulfolactate <=> 3-Sulfopyruvate. (2R)-3-Sulfolactate + NAD+ <=> 3-Sulfopyruvate + NADH + H+ (R07136, EC 1.1.1.37). Catalysed by malate dehydrogenase: mdh (LLE51_002265).

This pathway is Cysteine and methionine metabolism - Phyllobacterium pellucidum.
KEGG pathway pped00270
Class: Metabolism > Amino acid metabolism

Cysteine and methionine are sulfur-containing amino acids. Cysteine is synthesized from serine through different pathways in different organism groups. In bacteria and plants, cysteine is converted from serine (via acetylserine) by transfer of hydrogen sulfide. In animals, methionine-derived homocysteine is used as sulfur source and its condensation product with serine (cystathionine) is converted to cysteine. Cysteine is metabolized to pyruvate in multiple routes. Methionine is an essential amino acid, which animals cannot synthesize. In bacteria and plants, methionine is synthesized from aspartate. S-Adenosylmethionine (SAM), synthesized from methionine and ATP, is a methyl group donor in many important transfer reactions including DNA methylation for regulation of gene expression. SAM may also be used to regenerate methionine in the methionine salvage pathway.

Modules complete in this genome
Cysteine biosynthesis, serine => cysteine (M00021)
